Pinene, camphor and geraniol degradation - Haemophilus parahaemolyticus
KEGG pathway hpaa00907
Organism: Haemophilus parahaemolyticus (Prokaryotes > Bacteria > other Gammaproteobacteria > Haemophilus)
Projected from a reference pathway through KEGG orthologs, so not all of it need apply to this organism.
Class: Metabolism > Metabolism of terpenoids and polyketides

Reactions
7-Methyl-3-oxo-6-octenoyl-CoA => 5-Methylhex-4-enoyl-CoA. 7-Methyl-3-oxo-6-octenoyl-CoA + CoA <=> 5-Methylhex-4-enoyl-CoA + Acetyl-CoA (R08091, EC 2.3.1.16). Catalysed by acetyl-CoA acyltransferase: E5Q53_02755.
(2E)-5-Methylhexa-2,4-dienoyl-CoA => 3-Hydroxy-5-methylhex-4-enoyl-CoA. (2E)-5-Methylhexa-2,4-dienoyl-CoA + H2O <=> 3-Hydroxy-5-methylhex-4-enoyl-CoA (R08093, EC 4.2.1.17). Catalysed by 3-hydroxyacyl-CoA dehydrogenase / enoyl-CoA hydratase / 3-hydroxybutyryl-CoA epimerase: E5Q53_02760.
3-Hydroxy-5-methylhex-4-enoyl-CoA => 5-Methyl-3-oxo-4-hexenoyl-CoA. 3-Hydroxy-5-methylhex-4-enoyl-CoA + NAD+ <=> 5-Methyl-3-oxo-4-hexenoyl-CoA + NADH + H+ (R08094, EC 1.1.1.35). Catalysed by 3-hydroxyacyl-CoA dehydrogenase / enoyl-CoA hydratase / 3-hydroxybutyryl-CoA epimerase: E5Q53_02760.
5-Methyl-3-oxo-4-hexenoyl-CoA => 3-Methylcrotonyl-CoA. 5-Methyl-3-oxo-4-hexenoyl-CoA + CoA <=> 3-Methylcrotonyl-CoA + Acetyl-CoA (R08095, EC 2.3.1.16). Catalysed by acetyl-CoA acyltransferase: E5Q53_02755.
cis-2-Methyl-5-isopropylhexa-2,5-dienoyl-CoA => 3-Hydroxy-2,6-dimethyl-5-methylene-heptanoyl-CoA. cis-2-Methyl-5-isopropylhexa-2,5-dienoyl-CoA + H2O <=> 3-Hydroxy-2,6-dimethyl-5-methylene-heptanoyl-CoA (R06411, EC 4.2.1.17). Catalysed by 3-hydroxyacyl-CoA dehydrogenase / enoyl-CoA hydratase / 3-hydroxybutyryl-CoA epimerase: E5Q53_02760.
trans-2-Methyl-5-isopropylhexa-2,5-dienoyl-CoA => 3-Hydroxy-2,6-dimethyl-5-methylene-heptanoyl-CoA. trans-2-Methyl-5-isopropylhexa-2,5-dienoyl-CoA + H2O <=> 3-Hydroxy-2,6-dimethyl-5-methylene-heptanoyl-CoA (R06412, EC 4.2.1.17). Catalysed by 3-hydroxyacyl-CoA dehydrogenase / enoyl-CoA hydratase / 3-hydroxybutyryl-CoA epimerase: E5Q53_02760.
